L-isoleucine biosynthesis in Sporomusa malonica

Class: Amino-acid biosynthesis. Proteins placed by automatic annotation (unreviewed entries).

Sub-pathway: L-isoleucine from 2-oxobutanoate
Step 1 of 4: acetolactate synthase (EC 2.2.1.6). Genes: SAMN04488500_104267 (A0A1W1ZY70), SAMN04488500_104268 (A0A1W1ZYD9), SAMN04488500_10941 (A0A1W2C0L2), SAMN04488500_11151 (A0A1W2CQ82), SAMN04488500_11157 (A0A1W2CQB3)
  2 pyruvate + H(+) = (2S)-2-acetolactate + CO2 [RHEA:25249]
Step 2 of 4: ketol-acid reductoisomerase (NADP(+)) (EC 1.1.1.86); ketol-acid reductoisomerase [NAD(P)(+)] (EC 1.1.1.383). Genes: ilvC (SAMN04488500_11152, A0A1W2CPI7)
  (2R)-2,3-dihydroxy-3-methylbutanoate + NADP(+) = (2S)-2-acetolactate + NADPH + H(+) [RHEA:22068]
  (2R,3R)-2,3-dihydroxy-3-methylpentanoate + NADP(+) = (S)-2-ethyl-2-hydroxy-3-oxobutanoate + NADPH + H(+) [RHEA:13493]
Step 3 of 4: dihydroxy-acid dehydratase (EC 4.2.1.9). Genes: ilvD (SAMN04488500_1478, A0A1W2F6B8)
  (2R)-2,3-dihydroxy-3-methylbutanoate = 3-methyl-2-oxobutanoate + H2O [RHEA:24809]
  (2R,3R)-2,3-dihydroxy-3-methylpentanoate = (S)-3-methyl-2-oxopentanoate + H2O [RHEA:27694]
Step 3 of 4: dihydroxy-acid dehydratase (EC 4.2.1.9). Genes: ilvD (SAMN04488500_102337, A0A1W1YZZ0)
  (2R,3R)-2,3-dihydroxy-3-methylpentanoate = (S)-3-methyl-2-oxopentanoate + H2O [RHEA:27694]
  (2R)-2,3-dihydroxy-3-methylbutanoate = 3-methyl-2-oxobutanoate + H2O [RHEA:24809]
Step 4 of 4: branched-chain-amino-acid transaminase (EC 2.6.1.42). Genes: SAMN04488500_10711 (A0A1W2BAJ7), SAMN04488500_11650 (A0A1W2DJ36)
  L-leucine + 2-oxoglutarate = 4-methyl-2-oxopentanoate + L-glutamate [RHEA:18321]
  L-valine + 2-oxoglutarate = 3-methyl-2-oxobutanoate + L-glutamate [RHEA:24813]
  L-isoleucine + 2-oxoglutarate = (S)-3-methyl-2-oxopentanoate + L-glutamate [RHEA:24801]
